DNA damage response > base excision repair (BER) > bifunctional glycosylase-lyase and endonuclease (NTH)
Trochodendron aralioides, MapMan bin assignment (PLAZA 5.0)

Identifier: 14.5.11
Parent bin: DNA damage response > base excision repair (BER)

Genes assigned to this bin (2):
- TAR362G1164
- TAR636G1513
